Pathway: Histidine metabolism - Lentzea xerophila
KEGG pathway lxr00340
Organism: Lentzea xerophila (Prokaryotes > Bacteria > Actinomycetota > Lentzea)
Genes are placed on KEGG's reference pathway by orthology. The organism may not use every step.
Only part of this genome's gene assignments is listed here.
Class: Metabolism > Amino acid metabolism

Histidine biosynthesis, PRPP => histidine (module M00026, complete in this genome):
Step 1: 5-Phospho-alpha-D-ribose 1-diphosphate <=> 1-(5-Phospho-D-ribosyl)-ATP. 1-(5-Phospho-D-ribosyl)-ATP + Diphosphate <=> ATP + 5-Phospho-alpha-D-ribose 1-diphosphate (R01071, EC 2.4.2.17). Catalysed by ATP phosphoribosyltransferase: hisG (ACRSBM_11545).
Step 2: 1-(5-Phospho-D-ribosyl)-ATP => Phosphoribosyl-AMP. Reaction R04035.
Step 3: Phosphoribosyl-AMP => 5-(5-Phospho-D-ribosylaminoformimino)-1-(5-phosphoribosyl)-imidazole-4-carboxamide. Phosphoribosyl-AMP + H2O <=> 5-(5-Phospho-D-ribosylaminoformimino)-1-(5-phosphoribosyl)-imidazole-4-carboxamide (R04037, EC 3.5.4.19). Catalysed by phosphoribosyl-AMP cyclohydrolase: hisI (ACRSBM_05950).
Step 4: 5-(5-Phospho-D-ribosylaminoformimino)-1-(5-phosphoribosyl)-imidazole-4-carboxamide => N-(5'-Phospho-D-1'-ribulosylformimino)-5-amino-1-(5''-phospho-D-ribosyl)-4-imidazolecarboxamide. Reaction R04640.
Step 5: N-(5'-Phospho-D-1'-ribulosylformimino)-5-amino-1-(5''-phospho-D-ribosyl)-4-imidazolecarboxamide => D-erythro-1-(Imidazol-4-yl)glycerol 3-phosphate. N-(5'-Phospho-D-1'-ribulosylformimino)-5-amino-1-(5''-phospho-D-ribosyl)-4-imidazolecarboxamide + L-Glutamine <=> D-erythro-1-(Imidazol-4-yl)glycerol 3-phosphate + 1-(5'-Phosphoribosyl)-5-amino-4-imidazolecarboxamide + L-Glutamate (R04558, EC 4.3.2.10). Catalysed by imidazole glycerol-phosphate synthase subunit HisF: hisF (ACRSBM_05940); imidazole glycerol-phosphate synthase subunit HisH: hisH (ACRSBM_05920).
Step 6: D-erythro-1-(Imidazol-4-yl)glycerol 3-phosphate => 3-(Imidazol-4-yl)-2-oxopropyl phosphate. Reaction R03457.
Step 7: 3-(Imidazol-4-yl)-2-oxopropyl phosphate <=> L-Histidinol phosphate. Reaction R03243.
Step 8: L-Histidinol phosphate => L-Histidinol. Reaction R03013.
Step 9: L-Histidinol => L-Histidinal. L-Histidinol + NAD+ <=> L-Histidinal + NADH + H+ (R03012, EC 1.1.1.23). Catalysed by histidinol dehydrogenase: hisD (ACRSBM_05855).
Step 10: L-Histidinal => L-Histidine. L-Histidinal + H2O + NAD+ <=> L-Histidine + NADH + H+ (R01163, EC 1.1.1.23). Catalysed by histidinol dehydrogenase: hisD.

Ergothioneine biosynthesis, bacteria, histidine => ergothioneine (module M01062, partly present):
Step 1: L-Glutamate + L-Cysteine => gamma-L-Glutamyl-L-cysteine. Reaction R00894.
Step 2: New starting compound: L-Histidine => Hercynine. L-Histidine + 3 S-Adenosyl-L-methionine + H+ <=> Hercynine + 3 S-Adenosyl-L-homocysteine (R01169, EC 2.1.1.44). Catalysed by L-histidine Nalpha-methyltransferase: egtD (ACRSBM_09645).
Step 3: gamma-L-Glutamyl-L-cysteine + Hercynine => gamma-L-Glutamyl-S-(hercyn-2-yl)-L-cysteine S-oxide. Hercynine + gamma-L-Glutamyl-L-cysteine + Oxygen <=> gamma-L-Glutamyl-S-(hercyn-2-yl)-L-cysteine S-oxide + H2O (R11013, EC 1.14.99.50). Catalysed by gamma-glutamyl hercynylcysteine S-oxide synthase: egtB (ACRSBM_09635).
Step 4: gamma-L-Glutamyl-S-(hercyn-2-yl)-L-cysteine S-oxide => S-(Hercyn-2-yl)-L-cysteine S-oxide. gamma-L-Glutamyl-S-(hercyn-2-yl)-L-cysteine S-oxide + H2O <=> S-(Hercyn-2-yl)-L-cysteine S-oxide + L-Glutamate (R11021, EC 3.5.1.118). Catalysed by gamma-glutamyl hercynylcysteine S-oxide hydrolase: egtC (ACRSBM_09640).
Step 5: S-(Hercyn-2-yl)-L-cysteine S-oxide => Ergothioneine. Reaction R11023.

Further reactions:
* Urocanate => 4-Imidazolone-5-propanoate. 4-Imidazolone-5-propanoate <=> Urocanate + H2O (R02914, EC 4.2.1.49). Catalysed by urocanate hydratase: hutU (ACRSBM_01605).
* 4-Imidazolone-5-propanoate => N-Formimino-L-glutamate. 4-Imidazolone-5-propanoate + H2O <=> N-Formimino-L-glutamate (R02288, EC 3.5.2.7). Catalysed by imidazolonepropionase: hutI (ACRSBM_01620).

Modules complete in this genome:
* Histidine biosynthesis, PRPP => histidine (M00026)
